# Autoimmune thyroid disease - Balaenoptera acutorostrata scammoni (minke whale)
KEGG pathway bacu05320
Organism: Balaenoptera acutorostrata scammoni (minke whale) (Eukaryotes > Animals > Mammals > Artiodactyla)
Derived from the reference map by orthology, which does not show that the pathway is active here.
Class: Human Diseases > Immune disease

Interactions and regulation (reference wiring, genes placed by orthology):
  CD80/CD86 activates CD28.
  103007035 [MHC2] group (103007035 [MHC2], 103007535 [MHC2], 103007833 [MHC2], 103008197 [MHC2], 103009822 [MHC2], 103010705 [MHC2], 103012629 [MHC2]) activates 103003614 [TRBV].
  FASLG activates FAS.
  103007740 [MHC1]/103008230 [MHC1] activates 103003614 [TRBV].
  CD40LG activates CD40.
  103002153 [IGH] group (103002153 [IGH], 103002419 [IGH], 103003240 [IGH], 103004077 [IGH]) activates TSHR.
  CD86 activates CD28.
  103002153 [IGH] group inhibits TSHR.

Genes:
  TPO (103019738): thyroid peroxidase [K00431; EC 1.11.1.8]
  103000247: mast cell protease 3-like [K01353; EC 3.4.21.79]
  GZMB (103010961): granzyme B [K01353; EC 3.4.21.79]
  CD40 (103015045): CD40 molecule [K03160]
  CD40LG (103011748): CD40 ligand [K03161]
  TSHR (103007910): thyroid stimulating hormone receptor [K04249]
  FASLG (102999836): Fas ligand [K04389]
  FAS (103020508): Fas cell surface death receptor [K04390]
  TSHB (103002421): thyroid stimulating hormone beta [K05251]
  CD80 (103003018): CD80 molecule [K05412]
  CD86 (102998972): CD86 molecule [K05413]
  LOC103007162 (103007162): interferon alpha [K05414]
  LOC103008826 (103008826): interferon alpha [K05414]
  IFNA7 (103009695): interferon alpha 7 [K05414]
  LOC103010469 (103010469): interferon alpha [K05414]
  LOC103010766 (103010766): interferon alpha [K05414]
  LOC130708420 (130708420): interferon alpha [K05414]
  LOC130708421 (130708421): interferon alpha [K05414]
  LOC130708422 (130708422): interferon alpha [K05414]
  LOC130708423 (130708423): interferon alpha [K05414]
  IL5 (103009165): interleukin 5 [K05428]
  IL2 (103017896): interleukin 2 [K05429]
  IL4 (103010027): interleukin 4 [K05430]
  IL10 (102998666): interleukin 10 [K05443]
  CD28 (103017404): CD28 molecule [K06470]
  CTLA4 (103017694): cytotoxic T-lymphocyte associated protein 4 [K06538]
  103007740: BOLA class I histocompatibility antigen, alpha chain BL3-7-like [K06751]
  103008230: BOLA class I histocompatibility antigen, alpha chain BL3-7-like [K06751]
  103007035: DLA class II histocompatibility antigen, DR-1 beta chain-like [K06752]
  103007535: DLA class II histocompatibility antigen, DR-1 beta chain-like [K06752]
  103007833: HLA class II histocompatibility antigen, DR alpha chain-like [K06752]
  103008197: HLA class II histocompatibility antigen, DO alpha chain-like [K06752]
  103009822: HLA class II histocompatibility antigen, DM alpha chain-like [K06752]
  103010705: HLA class II histocompatibility antigen, DM beta chain-like [K06752]
  103012629: HLA class II histocompatibility antigen, DO beta chain-like [K06752]
  103002153: putative V-set and immunoglobulin domain-containing-like protein IGHV4OR15-8-like [K06856]
  103002419: putative V-set and immunoglobulin domain-containing-like protein IGHV4OR15-8-like [K06856]
  103003240: putative V-set and immunoglobulin domain-containing-like protein IGHV4OR15-8-like [K06856]
  103004077: putative V-set and immunoglobulin domain-containing-like protein IGHV4OR15-8-like [K06856]
  PRF1 (103015146): perforin 1 [K07818]
  CGA (103006767): glycoprotein hormones, alpha polypeptide [K08522]
  103003614: uncharacterized LOC103003614 [K10785]
  TG (102997920): thyroglobulin [K10809]
